A KEGG organism pathway
Organism: Burkholderia pyrrocinia (Prokaryotes > Bacteria > Betaproteobacteria > Burkholderia)
Projected from a reference pathway through KEGG orthologs, so not all of it need apply to this organism.

Reactions
Chorismate <=> Isochorismate (R01717, EC 5.4.4.2). Catalysed by isochorismate synthase: ABD05_14950.
Isochorismate => (2S,3S)-2,3-Dihydro-2,3-dihydroxybenzoate. Isochorismate + H2O <=> (2S,3S)-2,3-Dihydro-2,3-dihydroxybenzoate + Pyruvate (R03037, EC 3.3.2.1). Catalysed by bifunctional isochorismate lyase / aryl carrier protein: ABD05_14940.
(2S,3S)-2,3-Dihydro-2,3-dihydroxybenzoate => 2,3-Dihydroxybenzoate. (2S,3S)-2,3-Dihydro-2,3-dihydroxybenzoate + NAD+ <=> 2,3-Dihydroxybenzoate + NADH + H+ (R01505, EC 1.3.1.28). Catalysed by 2,3-dihydro-2,3-dihydroxybenzoate dehydrogenase: ABD05_14925.
2,3-Dihydroxybenzoate => Enterochelin. 6 ATP + 3 2,3-Dihydroxybenzoate + 3 L-Serine <=> Enterochelin + 6 AMP + 6 Diphosphate (R07644, EC 6.3.2.14). Catalysed by bifunctional isochorismate lyase / aryl carrier protein: ABD05_14940; 2,3-dihydroxybenzoate---[aryl-carrier protein] ligase: entE (ABD05_14945).

Name of this pathway: Biosynthesis of siderophore group nonribosomal peptides - Burkholderia pyrrocinia
KEGG pathway bpyr01053
Class: Metabolism > Metabolism of terpenoids and polyketides
